Organism: Rattus norvegicus (translated from human by orthology)

Regulation collected from pathway and interaction resources:
Phosphorylation at Tyr531 by Src [SIGNOR; PMID 17977941]

Target: Hcn4
Identifier: Q9JKA7
Protein name: Potassium/sodium hyperpolarization-activated cyclic nucleotide-gated channel 4